L-serine biosynthesis in Candidatus Chryseobacterium massiliense

Class: Amino-acid biosynthesis. Proteins placed by automatic annotation (unreviewed entries).

Sub-pathway: L-serine from 3-phospho-D-glycerate
Step 2 of 3: phosphoserine transaminase (EC 2.6.1.52). Genes: serC (DRF68_19805, A0A3D9AH35)
  O-phospho-L-serine + 2-oxoglutarate = 3-phosphooxypyruvate + L-glutamate [RHEA:14329]
  4-(phosphooxy)-L-threonine + 2-oxoglutarate = (R)-3-hydroxy-2-oxo-4-phosphooxybutanoate + L-glutamate [RHEA:16573]
